MapMan bin: Protein translocation > mitochondrion > outer mitochondrion membrane TOM translocation system > receptor component Tom20
Species: Cucumis sativus
Database: MapMan bin assignment (MapMan store resource 536)
Identifier: 23.2.1.3
Parent bin: Protein translocation > mitochondrion > outer mitochondrion membrane TOM translocation system

Genes assigned to this bin (2):
- csav3_2g025460
- csav3_3g027010
